# Methane metabolism - Silicimonas algicola
KEGG pathway salo00680
Organism: Silicimonas algicola (Prokaryotes > Bacteria > Alphaproteobacteria > Silicimonas)
The steps and any description are KEGG's general ones. This genome's genes are matched to them by orthology.
Class: Metabolism > Energy metabolism

Methane is metabolized principally by methanotrophs and methanogens in the global carbon cycle. Methanotrophs consume methane as the only source of carbon, while methanogens produce methane as a metabolic byproduct. Methylotrophs, which are microorganisms that can obtain energy for growth by oxidizing one-carbon compounds, such as methanol and methane, are situated between methanotrophs and methanogens. Methanogens can obtain energy for growth by converting a limited number of substrates to methane under anaerobic conditions. Three types of methanogenic pathways are known: CO2 to methane, methanol to methane, and acetate to methane. Methanogens use 2-mercaptoethanesulfonate (CoM; coenzyme M) as the terminal methyl carrier in methanogenesis and have four enzymes for CoM biosynthesis. Coenzyme B-Coenzyme M heterodisulfide reductase (Hdr), requiring for the final reaction steps of methanogenic pathway, is divided into two types: cytoplasmic HdrABC in most methanogens and membrane-bound HdrED in Methanosarcina species. In methanotrophs and methyltrophs methane is oxidized to form formaldehyde, which is at the diverging point for further oxidation to CO2 for energy source and assimilation for biosynthesis. There are three pathways that convert formaldehyde to C2 or C3 compounds: serine pathway, ribulose monophosphate pathway, and xylulose monophosphate pathway. The first two pathways are found in prokaryotes and the third is found in yeast. As a special case of methylotrophs, various amines can be used as carbon sources in trimethylamine metabolism.

## Serine biosynthesis, glycerate-3P => serine (module M00020, complete in this genome)
1. 3-Phospho-D-glycerate => 3-Phosphonooxypyruvate. 3-Phospho-D-glycerate + NAD+ <=> 3-Phosphonooxypyruvate + NADH + H+ (R01513, EC 1.1.1.95). Catalysed by D-3-phosphoglycerate dehydrogenase / 2-oxoglutarate reductase: EF888_00740, EF888_14010.
2. 3-Phosphonooxypyruvate => O-Phospho-L-serine. O-Phospho-L-serine + 2-Oxoglutarate <=> 3-Phosphonooxypyruvate + L-Glutamate (R04173, EC 2.6.1.52). Catalysed by phosphoserine aminotransferase: EF888_00735.
3. O-Phospho-L-serine => L-Serine. O-Phospho-L-serine + H2O <=> L-Serine + Orthophosphate (R00582, EC 3.1.3.3). Catalysed by phosphoserine phosphatase: serB (EF888_00730).

## Formaldehyde assimilation, serine pathway (module M00346, partly present)
1. Glycine => L-Serine. 5,10-Methylenetetrahydrofolate + Glycine + H2O <=> Tetrahydrofolate + L-Serine (R00945, EC 2.1.2.1). Catalysed by glycine hydroxymethyltransferase: EF888_14080, EF888_17490.
2. L-Serine => Hydroxypyruvate. L-Serine + Glyoxylate <=> Hydroxypyruvate + Glycine (R00588, EC 2.6.1.45). Catalysed by alanine-glyoxylate transaminase / serine-glyoxylate transaminase / serine-pyruvate transaminase: EF888_06785, EF888_14075.
3. Hydroxypyruvate => D-Glycerate. D-Glycerate + NAD+ <=> Hydroxypyruvate + NADH + H+ (R01388, EC 1.1.1.29). Catalysed by glycerate dehydrogenase: EF888_14070.
4. D-Glycerate => 2-Phospho-D-glycerate. D-Glycerate + ATP <=> 2-Phospho-D-glycerate + ADP (R08572, EC 2.7.1.165). Catalysed by glycerate 2-kinase: EF888_21385.
5. 2-Phospho-D-glycerate <=> Phosphoenolpyruvate. 2-Phospho-D-glycerate <=> Phosphoenolpyruvate + H2O (R00658, EC 4.2.1.11). Catalysed by enolase 1/2/3: EF888_13160.
6. Phosphoenolpyruvate => Oxaloacetate. Orthophosphate + Oxaloacetate <=> H2O + Phosphoenolpyruvate + CO2 (R00345, EC 4.1.1.31). Catalysed by phosphoenolpyruvate carboxylase: EF888_14155.
7. Oxaloacetate => (S)-Malate. (S)-Malate + NAD+ <=> Oxaloacetate + NADH + H+ (R00342, EC 1.1.1.37). Catalysed by malate dehydrogenase: mdh (EF888_18580).
8. (S)-Malate => L-Malyl-CoA. Reaction R01256. No gene is listed for this step.
9. L-Malyl-CoA => Glyoxylate. L-Malyl-CoA <=> Acetyl-CoA + Glyoxylate (R00473, EC 4.1.3.24). Catalysed by malyl-CoA/(S)-citramalyl-CoA lyase: EF888_18940.
10. Glyoxylate => Glycine. Reaction R00588 (EF888_06785, EF888_14075), as in step 2 of module M00346.

## Further reactions
Acetate <=> Acetyl-CoA. ATP + Acetate + CoA <=> AMP + Diphosphate + Acetyl-CoA (R00235, EC 6.2.1.1). Catalysed by acetyl-CoA synthetase: acs (EF888_09925), EF888_13575.
(2R)-3-Sulfolactate => 3-Sulfopyruvate. (2R)-3-Sulfolactate + NAD+ <=> 3-Sulfopyruvate + NADH + H+ (R07136, EC 1.1.1.37). Catalysed by malate dehydrogenase: mdh.
Trimethylamine => 2-(Methylthio)ethanesulfonate. Trimethylamine + Coenzyme M <=> 2-(Methylthio)ethanesulfonate + Dimethylamine (R09124, EC 2.1.1.250). Catalysed by trimethylamine---corrinoid protein Co-methyltransferase: EF888_07910, EF888_11395.
Glycerone phosphate <=> D-Fructose 1,6-bisphosphate. D-Fructose 1,6-bisphosphate <=> Glycerone phosphate + D-Glyceraldehyde 3-phosphate (R01068, EC 4.1.2.13). Catalysed by fructose-bisphosphate aldolase, class I: EF888_13185.
D-Fructose 1,6-bisphosphate => D-Fructose 6-phosphate. D-Fructose 1,6-bisphosphate + H2O <=> D-Fructose 6-phosphate + Orthophosphate (R00762, EC 3.1.3.11). Catalysed by fructose-1,6-bisphosphatase II / sedoheptulose-1,7-bisphosphatase: glpX (EF888_06945).
D-Fructose 6-phosphate => D-Fructose 1,6-bisphosphate. ATP + D-Fructose 6-phosphate <=> ADP + D-Fructose 1,6-bisphosphate (R00756, EC 2.7.1.11). Catalysed by 6-phosphofructokinase 2: EF888_18265.
L-Serine => 5,10-Methylenetetrahydromethanopterin. L-Serine + 5,6,7,8-Tetrahydromethanopterin <=> 5,10-Methylenetetrahydromethanopterin + Glycine + H2O (R09099, EC 2.1.2.1). Catalysed by glycine hydroxymethyltransferase: EF888_14080, EF888_17490.
2-Phospho-D-glycerate <=> 3-Phospho-D-glycerate (R01518, EC 5.4.2.12). Catalysed by 2,3-bisphosphoglycerate-independent phosphoglycerate mutase: EF888_02570.
Formate => CO2. Formate + NAD+ <=> H+ + CO2 + NADH (R00519, EC 1.17.1.9). Catalysed by formate dehydrogenase major subunit: EF888_00970, EF888_14165; formate dehydrogenase iron-sulfur subunit: EF888_00975; formate dehydrogenase subunit gamma: EF888_00985; formate dehydrogenase beta subunit: EF888_14170.
S-(Hydroxymethyl)glutathione => S-Formylglutathione. S-(Hydroxymethyl)glutathione + NAD+ <=> S-Formylglutathione + NADH + H+ (R06983, EC 1.1.1.284). Catalysed by S-(hydroxymethyl)glutathione dehydrogenase / alcohol dehydrogenase: EF888_17685, EF888_19405.
S-Formylglutathione => Formate. S-Formylglutathione + H2O <=> Formate + Glutathione (R00527, EC 3.1.2.12). Catalysed by S-formylglutathione hydrolase: fghA (EF888_19400).
N-Methyl-L-glutamate => Formaldehyde. N-Methyl-L-glutamate + Acceptor + H2O <=> L-Glutamate + Formaldehyde + Reduced acceptor (R00609, EC 1.5.99.5). Catalysed by methylglutamate dehydrogenase subunit A: EF888_06310; methylglutamate dehydrogenase subunit B: EF888_06315; methylglutamate dehydrogenase subunit C: EF888_06320; methylglutamate dehydrogenase subunit D: EF888_06325.

## Modules complete in this genome
Serine biosynthesis, glycerate-3P => serine (M00020)
